tRNA modification in Solibaculum mannosilyticum 12CBH8

Genome GCF_015140235.1 (Clostridia); 35 of 67 orthologous groups present.

- DusA, tRNA-dihydrouridine synthase (COG0042; EC 1.3.1.91): C12CBH8_RS11635 (WP_215533281.1, 327 aa)
  (1) 5,6-dihydrouridine(20) in tRNA + NADP(+) = uridine(20) in tRNA + NADPH + H(+). (2) 5,6-dihydrouridine(20) in tRNA + NAD(+) = uridine(20) in tRNA + NADH + H(+)
- MiaA, tRNA A37 N6-isopentenylltransferase MiaA (COG0324; EC 2.5.1.75): C12CBH8_RS08830 (WP_215533040.1, 315 aa)
  adenosine(37) in tRNA + dimethylallyl diphosphate = N(6)-dimethylallyladenosine(37) in tRNA + diphosphate
- MiaB, tRNA A37 methylthiotransferase MiaB (COG0621; EC 2.8.4.3): C12CBH8_RS00740 (WP_090264002.1, 446 aa), C12CBH8_RS04875 (WP_215533668.1, 431 aa), C12CBH8_RS04920 (WP_246441751.1, 471 aa)
  N(6)-dimethylallyladenosine(37) in tRNA + (sulfur carrier)-SH + AH2 + 2 S-adenosyl-L-methionine = 2-methylsulfanyl-N(6)-dimethylallyladenosine(37) in tRNA + (sulfur carrier)-H + 5'-deoxyadenosine + L-methionine + A + S-adenosyl-L-homocysteine + 2 H(+)
- TsaB, tRNA A37 threonylcarbamoyladenosine modification protein TsaB (COG1214): C12CBH8_RS04575 (WP_215533643.1, 238 aa)
- TsaC, tRNA A37 threonylcarbamoyladenosine synthetase subunit TsaC/SUA5/YrdC (COG0009; EC 2.7.7.87): C12CBH8_RS03525 (WP_215533543.1, 343 aa)
  L-threonine + hydrogencarbonate + ATP = L-threonylcarbamoyladenylate + diphosphate + H2O
- TsaD, tRNA A37 threonylcarbamoyltransferase TsaD (COG0533; EC 2.3.1.234): C12CBH8_RS11655 (WP_215533284.1, 342 aa)
  L-threonylcarbamoyladenylate + adenosine(37) in tRNA = N(6)-L-threonylcarbamoyladenosine(37) in tRNA + AMP + H(+)
- TsaE, tRNA A37 threonylcarbamoyladenosine biosynthesis protein TsaE (COG0802): C12CBH8_RS04570 (WP_090263599.1, 141 aa)
- TcdA, tRNA A37 threonylcarbamoyladenosine dehydratase (COG1179): C12CBH8_RS04795 (WP_090263523.1, 237 aa)
- TrmD, tRNA G37 N-methylase TrmD (COG0336; EC 2.1.1.228): C12CBH8_RS03470 (WP_099323329.1, 247 aa)
  guanosine(37) in tRNA + S-adenosyl-L-methionine = N(1)-methylguanosine(37) in tRNA + S-adenosyl-L-homocysteine + H(+)
- MnmA, tRNA U34 2-thiouridine synthase MnmA/TrmU, contains the PP-loop ATPase domain (COG0482; EC 2.8.1.13): C12CBH8_RS11675 (WP_246441585.1, 357 aa)
  S-sulfanyl-L-cysteinyl-[protein] + uridine(34) in tRNA + AH2 + ATP = 2-thiouridine(34) in tRNA + L-cysteinyl-[protein] + A + AMP + diphosphate + H(+)
- MnmE, tRNA U34 5-carboxymethylaminomethyl modifying GTPase MnmE/TrmE (COG0486): C12CBH8_RS11525 (WP_215533275.1, 454 aa)
- MnmG, tRNA U34 5-carboxymethylaminomethyl modifying enzyme MnmG/GidA (COG0445): C12CBH8_RS11515 (WP_215533273.1, 626 aa)
- PcnB, tRNA nucleotidyltransferase/poly(A) polymerase (COG0617; EC 2.7.7.72): C12CBH8_RS10615 (WP_215533191.1, 446 aa)
  a tRNA precursor + 2 CTP + ATP = a tRNA with a 3' CCA end + 3 diphosphate
- QueA, S-adenosylmethionine:tRNA-ribosyltransferase-isomerase (queuine synthetase) (COG0809; EC 2.4.99.17): C12CBH8_RS04960 (WP_099321873.1, 341 aa)
  7-aminomethyl-7-carbaguanosine(34) in tRNA + S-adenosyl-L-methionine = epoxyqueuosine(34) in tRNA + adenine + L-methionine + 2 H(+)
- QueE, 7-carboxy-7-deazaguanine synthase NrdG/QueE (COG0602; EC:4.3.99.3): C12CBH8_RS06730 (WP_215532830.1, 170 aa)
  6-carboxy-5,6,7,8-tetrahydropterin + H(+) = 7-carboxy-7-carbaguanine + NH4(+)
- QueG, Epoxyqueuosine reductase QueG (queuosine biosynthesis) (COG1600; EC 1.17.99.6): C12CBH8_RS10810 (WP_215533212.1, 275 aa)
  epoxyqueuosine(34) in tRNA + AH2 = queuosine(34) in tRNA + A + H2O
- SpoU, tRNA G18 (ribose-2'-O)-methylase SpoU (COG0566; EC 2.1.1.34): C12CBH8_RS04605 (WP_099321824.1, 263 aa), C12CBH8_RS09900 (WP_090265222.1, 249 aa)
  guanosine(18) in tRNA + S-adenosyl-L-methionine = 2'-O-methylguanosine(18) in tRNA + S-adenosyl-L-homocysteine + H(+)
- TadA, tRNA(Arg) A34 adenosine deaminase TadA (COG0590; EC 3.5.4.33): C12CBH8_RS01130 (WP_281389199.1, 152 aa)
  adenosine(34) in tRNA + H2O + H(+) = inosine(34) in tRNA + NH4(+)
- RluF, tRNA(Tyr)-35 pseudouridylate synthase RluF (COG1187): C12CBH8_RS03790 (WP_215533571.1, 254 aa), C12CBH8_RS11285 (WP_215533259.1, 247 aa)
- Tgt, Queuine/archaeosine tRNA-ribosyltransferase (COG0343; EC 2.4.2.29): C12CBH8_RS05835 (WP_099321966.1, 376 aa)
  7-aminomethyl-7-carbaguanine + guanosine(34) in tRNA = 7-aminomethyl-7-carbaguanosine(34) in tRNA + guanine
- TilS, tRNA(Ile)-lysidine synthase TilS/MesJ or tRNA-C32 2-thiocytidine synthase TtcA (COG0037; EC 6.3.4.19;EC 2.8.1.-): C12CBH8_RS07830 (WP_246441806.1, 444 aa), C12CBH8_RS10315 (WP_215533162.1, 239 aa)
  cytidine(34) in tRNA(Ile2) + L-lysine + ATP = lysidine(34) in tRNA(Ile2) + AMP + diphosphate + H(+)
- TmcA, tRNA(Met) C34 N-acetyltransferase TmcA (COG1444; EC 2.3.1.193): C12CBH8_RS03675 (WP_215533559.1, 148 aa)
  cytidine(34) in elongator tRNA(Met) + acetyl-CoA + ATP + H2O = N(4)-acetylcytidine(34) in elongator tRNA(Met) + ADP + phosphate + CoA + H(+)
- TmcAL, tRNA(Met) C34-N4-acetylcytidine synthase TmcAL (COG1323; EC 6.3.4.-): C12CBH8_RS05780 (WP_099321961.1, 398 aa)
- Trm4, tRNA-C34 or C48 C5-methylase Trm4/Trm9 (COG0144; EC:2.1.1.229;EC 2.1.1.-): C12CBH8_RS03855 (WP_246441693.1, 455 aa)
  5-(carboxymethyl)uridine(34) in tRNA + S-adenosyl-L-methionine = 5-(2-methoxy-2-oxoethyl)uridine(34) in tRNA + S-adenosyl-L-homocysteine
- TrmA, tRNA/tmRNA/rRNA uracil-C5-methylase, TrmA/RlmC/RlmD family (COG2265; EC 2.1.1.35;EC 2.1.1.189;EC 2.1.1.190): C12CBH8_RS09590 (WP_215533107.1, 544 aa), C12CBH8_RS09730 (WP_215533122.1, 406 aa)
  uridine(54) in tRNA + S-adenosyl-L-methionine = 5-methyluridine(54) in tRNA + S-adenosyl-L-homocysteine + H(+); uridine(747) in 23S rRNA + S-adenosyl-L-methionine = 5-methyluridine(747) in 23S rRNA + S-adenosyl-L-homocysteine + H(+); uridine(1939) in 23S rRNA + S-adenosyl-L-methionine = 5-methyluridine(1939) in 23S rRNA + S-adenosyl-L-homocysteine + H(+)
- TrmFO, Folate-dependent tRNA-U54 methylase TrmFO/GidA (COG1206; EC 2.1.1.74): C12CBH8_RS04620 (WP_099321827.1, 436 aa)
  (1) uridine(54) in tRNA + (6R)-5,10-methylene-5,6,7,8-tetrahydrofolate + NADH + H(+) = 5-methyluridine(54) in tRNA + (6S)-5,6,7,8-tetrahydrofolate + NAD(+). (2) uridine(54) in tRNA + (6R)-5,10-methylene-5,6,7,8-tetrahydrofolate + NADPH + H(+) = 5-methyluridine(54) in tRNA + (6S)-5,6,7,8-tetrahydrofolate + NADP(+)
- Dcm, tRNA-C38 C5-methylase DNMT2/TRDMT1 (COG0270; EC 2.1.1.204): C12CBH8_RS05560 (WP_215533728.1, 361 aa), C12CBH8_RS10730 (WP_215533203.1, 383 aa)
  cytidine(38) in tRNA + S-adenosyl-L-methionine = 5-methylcytidine(38) in tRNA + S-adenosyl-L-homocysteine + H(+)
- CmoM, tRNA-U34 5-carboxymethoxyuridine methylase CmoM (COG2227; EC:2.1.1.-): C12CBH8_RS08750 (WP_215533031.1, 250 aa)
- TapT, tRNA-U47 aminocarboxypropyltransferase TapT (COG1187; EC:2.5.1.25): C12CBH8_RS03790 (WP_215533571.1, 254 aa), C12CBH8_RS11285 (WP_215533259.1, 247 aa)
  a uridine in tRNA + S-adenosyl-L-methionine = a 3-[(3S)-3-amino-3-carboxypropyl]uridine in tRNA + S-methyl-5'-thioadenosine + H(+)
- TrmK, tRNA-A22 N1-methylase (COG2384; EC 2.1.1.217): C12CBH8_RS00895 (WP_090264057.1, 231 aa)
  adenosine(22) in tRNA + S-adenosyl-L-methionine = N(1)-methyladenosine(22) in tRNA + S-adenosyl-L-homocysteine + H(+)
- TrmL, tRNA(Leu) C34 or U34 (ribose-2'-O)-methylase TrmL, contains SPOUT domain (COG0219; EC 2.1.1.207): C12CBH8_RS00165 (WP_090263735.1, 167 aa)
  (1) cytidine(34) in tRNA + S-adenosyl-L-methionine = 2'-O-methylcytidine(34) in tRNA + S-adenosyl-L-homocysteine + H(+). (2) 5-carboxymethylaminomethyluridine(34) in tRNA(Leu) + S-adenosyl-L-methionine = 5-carboxymethylaminomethyl-2'-O-methyluridine(34) in tRNA(Leu) + S-adenosyl-L-homocysteine + H(+)
- TrmN6, tRNA1(Val) A37 N6-methylase TrmN6 (COG4123; EC 2.1.1.223): C12CBH8_RS01345 (WP_009258028.1, 256 aa), C12CBH8_RS02530 (WP_215533468.1, 246 aa)
  adenosine(37) in tRNA1(Val) + S-adenosyl-L-methionine = N(6)-methyladenosine(37) in tRNA1(Val) + S-adenosyl-L-homocysteine + H(+)
- Trm14, tRNA-G6 N2-methylase Trm14 (COG0116; EC 2.1.1.256): C12CBH8_RS04435 (WP_215533630.1, 385 aa)
  guanosine(6) in tRNA + S-adenosyl-L-methionine = N(2)-methylguanosine(6) in tRNA + S-adenosyl-L-homocysteine + H(+)
- TruA, tRNA-U38,U39,U40 pseudouridine synthase TruA (COG0101; EC 5.4.99.12): C12CBH8_RS11090 (WP_099322836.1, 263 aa)
  uridine(38/39/40) in tRNA = pseudouridine(38/39/40) in tRNA
- TruB, tRNA-U55 pseudouridine synthase TruB (COG0130; EC 5.4.99.25): C12CBH8_RS11605 (WP_215533278.1, 297 aa)
  uridine(55) in tRNA = pseudouridine(55) in tRNA
Not found in this genome: MiaE (COG4445), Bud32 (COG3642), Pcc1 (COG2892), Trm11 (COG1041), TrmB (COG0220), MnmC (COG4121), QueC (COG0603), QueD (COG0720), QueFC (COG0780), CCA1 (COG1746), Cgi121 (COG1617), Gcd14 (COG2519), Pus10 (COG1258), SEN2 (COG1676), SelU (COG2603), Tan1 (COG1818), Thg1 (COG4021), TiaS (COG1571), Trl1 (COG5324), Trm5 (COG2520), Trm7 (COG0293), TrmJ (COG0565), CmoB (COG0500), TrmO (COG1720), TrmR (COG4122), TrmY (COG1901), Trm1 (COG1867), Trm10 (COG2419), TruD (COG0585), Tyw1 (COG0731), Tyw3 (COG1590),  (COG2117)
